Organism: Methyloprofundus sp., genome GCA_016592635.1 (Gammaproteobacteria); 5 of 5 orthologous groups of one pathway present.

- GcvP1, Glycine cleavage system protein P (pyridoxal-binding), N-terminal domain (COG0403; EC 1.4.4.2): methR_P0394 (BCG62744.1, 965 aa)
  N(6)-[(R)-lipoyl]-L-lysyl-[glycine-cleavage complex H protein] + glycine + H(+) = N(6)-[(R)-S(8)-aminomethyldihydrolipoyl]-L-lysyl-[glycine-cleavage complex H protein] + CO2
- GcvP2, Glycine cleavage system protein P (pyridoxal-binding), C-terminal domain (COG1003; EC 1.4.4.2): methR_P0394 (BCG62744.1, 965 aa)
  N(6)-[(R)-lipoyl]-L-lysyl-[glycine-cleavage complex H protein] + glycine + H(+) = N(6)-[(R)-S(8)-aminomethyldihydrolipoyl]-L-lysyl-[glycine-cleavage complex H protein] + CO2
- GcvT, Glycine cleavage system protein T (aminomethyltransferase) (COG0404; EC 2.1.2.10): methR_P2392 (BCG64605.1, 359 aa)
  N(6)-[(R)-S(8)-aminomethyldihydrolipoyl]-L-lysyl-[protein] + (6S)-5,6,7,8-tetrahydrofolate = N(6)-[(R)-dihydrolipoyl]-L-lysyl-[protein] + (6R)-5,10-methylene-5,6,7,8-tetrahydrofolate + NH4(+)
- GcvH, Glycine cleavage system protein H (lipoate-binding) (COG0509): methR_P2090 (BCG64317.1, 126 aa)
- Lpd, Dihydrolipoyl dehydrogenase (COG1249; EC 1.8.1.4): methR_P1056 (BCG63351.1, 481 aa), methR_P1145 (BCG63435.1, 557 aa), methR_P2901 (BCG65086.1, 471 aa)
  N(6)-[(R)-dihydrolipoyl]-L-lysyl-[protein] + NAD(+) = N(6)-[(R)-lipoyl]-L-lysyl-[protein] + NADH + H(+)

Pathway or system: Glycine cleavage.
